Clusters of the STRING functional association network
Organism: Calidris pugnax
Each line gives the genes, then the name.

TWF1 (Twinfilin actin binding protein 1); CAPG (Capping actin protein, gelsolin like); SCIN (Scinderin); GSN (Gelsolin); ENSCPUP00000027613 (annotation not available) -> Gelsolin homology domain, and Parallel actin filament bundle assembly
PLS1 (Plastin 1); RIPOR2 (RHO family interacting cell polarization regulator 2); GRXCR2 (Glutaredoxin and cysteine rich domain containing 2); CLIC2 (Chloride intracellular channel protein 2-like); CLIC5 (Chloride intracellular channel 5); CLIC6 (Chloride intracellular channel 6); CLIC4 (Chloride intracellular channel 4) -> Glutathione S-transferase, C-terminal domain, and Negative regulation of T cell migration
ENSCPUP00000000773 (annotation not available); HGFAC (HGF activator); HABP2 (Hyaluronan binding protein 2); PTK7 (Protein tyrosine kinase 7 (inactive)); LRIT2 (Leucine rich repeat, Ig-like and transmembrane domains 2); LRIT1 (Leucine rich repeat, Ig-like and transmembrane domains 1); MUSTN1 (Musculoskeletal, embryonic nuclear protein 1); LOC106894701 (Store-operated calcium entry regulator STIMATE); SVEP1 (Sushi, von Willebrand factor type A, EGF and pentraxin domain containi); LRIT3 (Leucine rich repeat, Ig-like and transmembrane domains 3) -> Mixed, incl. Kringle, and STIMATE family
NOVA1 (NOVA alternative splicing regulator 1); SRRM4 (Serine/arginine repetitive matrix 4); SLC26A5 (Solute carrier family 26 member 5); MEX3B (Mex-3 RNA binding family member B); CPD (Carboxypeptidase D) -> Mixed, incl. Serine/arginine repetitive matrix protein C-terminus, and Response to potassium ion
ENSCPUP00000001621 (annotation not available); KIAA0586 (KIAA0586 ortholog); CEP83 (Centrosomal protein 83); FBF1 (Fas binding factor 1); ODF2L (Outer dense fiber of sperm tails 2 like); CCDC18 (Coiled-coil domain containing 18); SDCCAG8 (Serologically defined colon cancer antigen 8); CEP170 (Centrosomal protein 170); CEP170B (Centrosomal protein 170B); CEP97 (Centrosomal protein 97); RPRD1A (Regulation of nuclear pre-mRNA domain containing 1A); KIF24 (Kinesin family member 24); RPRD1B (Regulation of nuclear pre-mRNA domain containing 1B); ANXA10 (Annexin A10); SAXO1 (Stabilizer of axonemal microtubules 1); CEP76 (Centrosomal protein 76); UACA (Uveal autoantigen with coiled-coil domains and ankyrin repeats); OFD1 (OFD1 centriole and centriolar satellite protein); CEP89 (Centrosomal protein 89); ENSCPUP00000012129 (annotation not available); CEP162 (Centrosomal protein 162); PRADC1 (Protease associated domain containing 1); CEP131 (Centrosomal protein 131); CCNF (Cyclin F); ODF2 (Outer dense fiber of sperm tails 2); USP20 (Ubiquitin specific peptidase 20); CEP63 (Centrosomal protein 63); CCDC68 (Coiled-coil domain containing 68); SCLT1 (Sodium channel and clathrin linker 1); ENSCPUP00000018497 (annotation not available); KIAA0753 (KIAA0753 ortholog); RPRD2 (Regulation of nuclear pre-mRNA domain containing 2); KIF2A (Kinesin family member 2A); PCM1 (Pericentriolar material 1); CNTRL (Centriolin); CCDC66 (Coiled-coil domain containing 66); DZIP1 (DAZ interacting zinc finger protein 1); LOC106886136 (Coiled-coil domain-containing protein 14-like); ENSCPUP00000024763 (annotation not available); ENSCPUP00000024932 (annotation not available); CCP110 (Centriolar coiled-coil protein 110); CEP164 (Centrosomal protein 164); NIN (Ninein); CCDC13 (Coiled-coil domain containing 13); CEP128 (Centrosomal protein 128) -> Centriole, and Protein localization to centrosome
KIAA0586 (KIAA0586 ortholog); CEP83 (Centrosomal protein 83); FBF1 (Fas binding factor 1); ODF2L (Outer dense fiber of sperm tails 2 like); CEP170 (Centrosomal protein 170); CEP170B (Centrosomal protein 170B); CEP97 (Centrosomal protein 97); RPRD1A (Regulation of nuclear pre-mRNA domain containing 1A); KIF24 (Kinesin family member 24); RPRD1B (Regulation of nuclear pre-mRNA domain containing 1B); SAXO1 (Stabilizer of axonemal microtubules 1); CEP76 (Centrosomal protein 76); CEP89 (Centrosomal protein 89); ENSCPUP00000012129 (annotation not available); CEP162 (Centrosomal protein 162); CCNF (Cyclin F); ODF2 (Outer dense fiber of sperm tails 2); USP20 (Ubiquitin specific peptidase 20); CCDC68 (Coiled-coil domain containing 68); SCLT1 (Sodium channel and clathrin linker 1); RPRD2 (Regulation of nuclear pre-mRNA domain containing 2); KIF2A (Kinesin family member 2A); CNTRL (Centriolin); DZIP1 (DAZ interacting zinc finger protein 1); ENSCPUP00000024932 (annotation not available); CCP110 (Centriolar coiled-coil protein 110); CEP164 (Centrosomal protein 164); NIN (Ninein); CEP128 (Centrosomal protein 128) -> Mixed, incl. Centriolar subdistal appendage, and Ciliary transition fiber
CEP83 (Centrosomal protein 83); FBF1 (Fas binding factor 1); ODF2L (Outer dense fiber of sperm tails 2 like); CEP170 (Centrosomal protein 170); CEP170B (Centrosomal protein 170B); RPRD1A (Regulation of nuclear pre-mRNA domain containing 1A); RPRD1B (Regulation of nuclear pre-mRNA domain containing 1B); CEP89 (Centrosomal protein 89); ODF2 (Outer dense fiber of sperm tails 2); CCDC68 (Coiled-coil domain containing 68); SCLT1 (Sodium channel and clathrin linker 1); RPRD2 (Regulation of nuclear pre-mRNA domain containing 2); KIF2A (Kinesin family member 2A); CNTRL (Centriolin); DZIP1 (DAZ interacting zinc finger protein 1); CEP164 (Centrosomal protein 164); NIN (Ninein); CEP128 (Centrosomal protein 128) -> Centriolar subdistal appendage, and Ciliary transition fiber
CEP83 (Centrosomal protein 83); FBF1 (Fas binding factor 1); ODF2L (Outer dense fiber of sperm tails 2 like); RPRD1A (Regulation of nuclear pre-mRNA domain containing 1A); RPRD1B (Regulation of nuclear pre-mRNA domain containing 1B); CEP89 (Centrosomal protein 89); SCLT1 (Sodium channel and clathrin linker 1); RPRD2 (Regulation of nuclear pre-mRNA domain containing 2); DZIP1 (DAZ interacting zinc finger protein 1); CEP164 (Centrosomal protein 164) -> Ciliary transition fiber, and Dephosphorylation of RNA polymerase II C-terminal domain
CEP83 (Centrosomal protein 83); FBF1 (Fas binding factor 1); CEP89 (Centrosomal protein 89); SCLT1 (Sodium channel and clathrin linker 1); CEP164 (Centrosomal protein 164) -> Ciliary transition fiber
CEP170 (Centrosomal protein 170); ODF2 (Outer dense fiber of sperm tails 2); CCDC68 (Coiled-coil domain containing 68); NIN (Ninein); CEP128 (Centrosomal protein 128) -> Centriolar subdistal appendage
ENSCPUP00000000773 (annotation not available); HGFAC (HGF activator); HABP2 (Hyaluronan binding protein 2); PTK7 (Protein tyrosine kinase 7 (inactive)); LRIT3 (Leucine rich repeat, Ig-like and transmembrane domains 3) -> Mixed, incl. Fibronectin type I domain, and Kringle
KIAA0586 (KIAA0586 ortholog); CEP97 (Centrosomal protein 97); KIF24 (Kinesin family member 24); CEP76 (Centrosomal protein 76); ENSCPUP00000012129 (annotation not available); CCP110 (Centriolar coiled-coil protein 110) -> Negative regulation of cilium assembly, and Regulation of centriole replication
ENSCPUP00000001621 (annotation not available); SDCCAG8 (Serologically defined colon cancer antigen 8); ANXA10 (Annexin A10); OFD1 (OFD1 centriole and centriolar satellite protein); CEP131 (Centrosomal protein 131); CEP63 (Centrosomal protein 63); ENSCPUP00000018497 (annotation not available); KIAA0753 (KIAA0753 ortholog); PCM1 (Pericentriolar material 1); CCDC66 (Coiled-coil domain containing 66); LOC106886136 (Coiled-coil domain-containing protein 14-like); ENSCPUP00000024763 (annotation not available); CCDC13 (Coiled-coil domain containing 13) -> Mixed, incl. Protein localization to centrosome, and Centrosomal protein of 63 kDa
OFD1 (OFD1 centriole and centriolar satellite protein); CEP131 (Centrosomal protein 131); CEP63 (Centrosomal protein 63); ENSCPUP00000018497 (annotation not available); KIAA0753 (KIAA0753 ortholog); PCM1 (Pericentriolar material 1); LOC106886136 (Coiled-coil domain-containing protein 14-like) -> Mixed, incl. Protein moonraker, and Intraciliary transport involved in cilium assembly
CCDC57 (Coiled-coil domain containing 57); SCARF1 (Scavenger receptor class F member 1); ENSCPUP00000002034 (annotation not available); VRK1 (VRK serine/threonine kinase 1); NTN4 (Netrin 4); SASS6 (SAS-6 centriolar assembly protein); FAM160B2 (Family with sequence similarity 160 member B2); FAM160B1 (Family with sequence similarity 160 member B1); ENSCPUP00000006966 (annotation not available); ZNF335 (Zinc finger protein 335); SPICE1 (Spindle and centriole associated protein 1); RTTN (Rotatin); CEP192 (Centrosomal protein 192); ENSCPUP00000009514 (annotation not available); ANKLE2 (Ankyrin repeat and LEM domain containing 2); FAM160A1 (Family with sequence similarity 160 member A1); CEP120 (Centrosomal protein 120); LOC106896382 (Dual specificity protein phosphatase 13 isoform A-like); HOOK3 (Hook microtubule tethering protein 3); KLF5 (Kruppel like factor 5); PIBF1 (Progesterone immunomodulatory binding factor 1); VRK3 (VRK serine/threonine kinase 3); LOC106897803 (Uncharacterized LOC106897803); BORA (BORA aurora kinase A activator); HOOK1 (Hook microtubule tethering protein 1); MEGF9 (Multiple EGF like domains 9); ENSCPUP00000016684 (annotation not available); STIL (STIL centriolar assembly protein); ENSCPUP00000017514 (annotation not available); PLK4 (Polo like kinase 4); ENSCPUP00000018231 (annotation not available); POC5 (POC5 centriolar protein); AKTIP (AKT interacting protein); ENSCPUP00000020444 (annotation not available); SOST (Sclerostin); CENPJ (Centromere protein J); GOLGA1 (Golgin A1); FAM184A (Family with sequence similarity 184 member A); VRK2 (VRK serine/threonine kinase 2); LOC106890844 (Netrin-4-like) -> Mixed, incl. Centrosome duplication, and FHF complex
ENSCPUP00000002034 (annotation not available); VRK1 (VRK serine/threonine kinase 1); SASS6 (SAS-6 centriolar assembly protein); ZNF335 (Zinc finger protein 335); SPICE1 (Spindle and centriole associated protein 1); RTTN (Rotatin); CEP192 (Centrosomal protein 192); ANKLE2 (Ankyrin repeat and LEM domain containing 2); CEP120 (Centrosomal protein 120); LOC106896382 (Dual specificity protein phosphatase 13 isoform A-like); KLF5 (Kruppel like factor 5); PIBF1 (Progesterone immunomodulatory binding factor 1); VRK3 (VRK serine/threonine kinase 3); BORA (BORA aurora kinase A activator); ENSCPUP00000016684 (annotation not available); STIL (STIL centriolar assembly protein); ENSCPUP00000017514 (annotation not available); PLK4 (Polo like kinase 4); POC5 (POC5 centriolar protein); SOST (Sclerostin); CENPJ (Centromere protein J); GOLGA1 (Golgin A1); FAM184A (Family with sequence similarity 184 member A); VRK2 (VRK serine/threonine kinase 2) -> Mixed, incl. Procentriole replication complex, and T-complex protein 10 C-terminus
SASS6 (SAS-6 centriolar assembly protein); SPICE1 (Spindle and centriole associated protein 1); RTTN (Rotatin); CEP192 (Centrosomal protein 192); CEP120 (Centrosomal protein 120); ENSCPUP00000016684 (annotation not available); STIL (STIL centriolar assembly protein); ENSCPUP00000017514 (annotation not available); PLK4 (Polo like kinase 4); POC5 (POC5 centriolar protein); CENPJ (Centromere protein J) -> Mixed, incl. Procentriole replication complex, and T-complex protein 10 C-terminus
SASS6 (SAS-6 centriolar assembly protein); CEP192 (Centrosomal protein 192); STIL (STIL centriolar assembly protein); ENSCPUP00000017514 (annotation not available); PLK4 (Polo like kinase 4) -> Procentriole replication complex, and T-complex protein 10 C-terminus
ENSCPUP00000002034 (annotation not available); VRK1 (VRK serine/threonine kinase 1); ZNF335 (Zinc finger protein 335); ANKLE2 (Ankyrin repeat and LEM domain containing 2); LOC106896382 (Dual specificity protein phosphatase 13 isoform A-like); VRK3 (VRK serine/threonine kinase 3); SOST (Sclerostin); GOLGA1 (Golgin A1); FAM184A (Family with sequence similarity 184 member A); VRK2 (VRK serine/threonine kinase 2) -> Mixed, incl. Initiation of Nuclear Envelope (NE) Reformation, and DAN domain
ENSCPUP00000002034 (annotation not available); VRK1 (VRK serine/threonine kinase 1); ZNF335 (Zinc finger protein 335); ANKLE2 (Ankyrin repeat and LEM domain containing 2); VRK2 (VRK serine/threonine kinase 2) -> Mixed, incl. Golgi disassembly, and Caulimovirus viroplasmin
CCDC57 (Coiled-coil domain containing 57); NTN4 (Netrin 4); FAM160B2 (Family with sequence similarity 160 member B2); FAM160B1 (Family with sequence similarity 160 member B1); FAM160A1 (Family with sequence similarity 160 member A1); HOOK3 (Hook microtubule tethering protein 3); LOC106897803 (Uncharacterized LOC106897803); HOOK1 (Hook microtubule tethering protein 1); MEGF9 (Multiple EGF like domains 9); AKTIP (AKT interacting protein); ENSCPUP00000020444 (annotation not available); LOC106890844 (Netrin-4-like) -> Mixed, incl. FHF complex, and Retinoic acid induced 16-like protein
CCDC57 (Coiled-coil domain containing 57); NTN4 (Netrin 4); LOC106897803 (Uncharacterized LOC106897803); MEGF9 (Multiple EGF like domains 9); ENSCPUP00000020444 (annotation not available); LOC106890844 (Netrin-4-like) -> Mixed, incl. laminin-1 binding, and Lamin Tail Domain
FAM160B1 (Family with sequence similarity 160 member B1); FAM160A1 (Family with sequence similarity 160 member A1); HOOK3 (Hook microtubule tethering protein 3); HOOK1 (Hook microtubule tethering protein 1); AKTIP (AKT interacting protein) -> FHF complex
ENSCPUP00000000903 (annotation not available); CRIPT (CXXC repeat containing interactor of PDZ3 domain); TUBGCP2 (Tubulin gamma complex associated protein 2); ARMC7 (Armadillo repeat containing 7); NEDD1 (NEDD1 gamma-tubulin ring complex targeting factor); TUBGCP5 (Tubulin gamma complex associated protein 5); TUBGCP3 (Tubulin gamma complex associated protein 3); RBM48 (RNA binding motif protein 48); TUBGCP4 (Tubulin gamma complex associated protein 4); TOPAZ1 (Testis and ovary specific PAZ domain containing 1); PTCD1 (Pentatricopeptide repeat domain 1); MZT1 (Mitotic spindle organizing protein 1); SCNM1 (Sodium channel modifier 1-like); TUBGCP6 (Tubulin gamma complex associated protein 6); TUBG1 (Tubulin gamma-1 chain); TMEM183A (Transmembrane protein 183A); TUBD1 (Tubulin delta 1) -> Mixed, incl. Gamma-tubulin complex, and PPR repeat
ENSCPUP00000000903 (annotation not available); TUBGCP2 (Tubulin gamma complex associated protein 2); NEDD1 (NEDD1 gamma-tubulin ring complex targeting factor); TUBGCP5 (Tubulin gamma complex associated protein 5); TUBGCP3 (Tubulin gamma complex associated protein 3); TUBGCP4 (Tubulin gamma complex associated protein 4); TOPAZ1 (Testis and ovary specific PAZ domain containing 1); PTCD1 (Pentatricopeptide repeat domain 1); MZT1 (Mitotic spindle organizing protein 1); TUBGCP6 (Tubulin gamma complex associated protein 6); TUBG1 (Tubulin gamma-1 chain); TUBD1 (Tubulin delta 1) -> Mixed, incl. Equatorial microtubule organizing center, and PPR repeat
TUBGCP2 (Tubulin gamma complex associated protein 2); TUBGCP5 (Tubulin gamma complex associated protein 5); TUBGCP3 (Tubulin gamma complex associated protein 3); TUBGCP4 (Tubulin gamma complex associated protein 4); MZT1 (Mitotic spindle organizing protein 1); TUBGCP6 (Tubulin gamma complex associated protein 6); TUBG1 (Tubulin gamma-1 chain) -> Equatorial microtubule organizing center, and Gamma-tubulin large complex
ENSCPUP00000000066 (annotation not available); JCHAIN (Joining chain of multimeric IgA and IgM); ENSCPUP00000000508 (annotation not available); ENSCPUP00000000555 (annotation not available); LOC106900060 (Class I histocompatibility antigen, F10 alpha chain-like); LOC106900085 (HLA class II histocompatibility antigen, DM beta chain-like); ENSCPUP00000001583 (annotation not available); ENSCPUP00000001590 (annotation not available); ENSCPUP00000001655 (annotation not available); ENSCPUP00000002205 (annotation not available); ENSCPUP00000002246 (annotation not available); ENSCPUP00000002253 (annotation not available); ENSCPUP00000002428 (annotation not available); ENSCPUP00000003157 (annotation not available); ENSCPUP00000003375 (annotation not available); LOC106891923 (Membrane-spanning 4-domains subfamily A member 12-like); ENSCPUP00000007810 (annotation not available); ENSCPUP00000007962 (annotation not available); ENSCPUP00000007963 (annotation not available); ENSCPUP00000008480 (annotation not available); ENSCPUP00000008502 (annotation not available); ENSCPUP00000008509 (annotation not available); ENSCPUP00000008522 (annotation not available); ENSCPUP00000008523 (annotation not available); ENSCPUP00000008527 (annotation not available); ENSCPUP00000008629 (annotation not available); ENSCPUP00000008871 (annotation not available); LOC106895644 (Signal-regulatory protein beta-1 isoform 3-like); LOC106895697 (Signal-regulatory protein beta-1 isoform 3-like); ENSCPUP00000009347 (annotation not available); ENSCPUP00000011548 (annotation not available); ENSCPUP00000011549 (annotation not available); ENSCPUP00000011564 (annotation not available); ENSCPUP00000011566 (annotation not available); ENSCPUP00000011768 (annotation not available); ENSCPUP00000011834 (annotation not available); ENSCPUP00000011835 (annotation not available); ENSCPUP00000016513 (annotation not available); ENSCPUP00000016514 (annotation not available); ENSCPUP00000018941 (annotation not available); ENSCPUP00000019082 (annotation not available); LOC106894822 (Uncharacterized LOC106894822); TREM2 (Triggering receptor expressed on myeloid cells 2-like); ENSCPUP00000020083 (annotation not available); ENSCPUP00000020684 (annotation not available); ENSCPUP00000020688 (annotation not available); PIGR (Polymeric immunoglobulin receptor-like); CD79B (CD79b molecule); ENSCPUP00000022747 (annotation not available); ENSCPUP00000022748 (annotation not available); ENSCPUP00000023211 (annotation not available); ENSCPUP00000023468 (annotation not available); ENSCPUP00000023473 (annotation not available); ENSCPUP00000023475 (annotation not available); ENSCPUP00000023659 (annotation not available); LOC106898545 (Class II histocompatibility antigen, B-L beta chain-like); LOC106898546 (Class II histocompatibility antigen, B-L beta chain-like); HLA-DRA (H-2 class II histocompatibility antigen, A-Q alpha chain-like); LOC106898555 (Class II histocompatibility antigen, B-L beta chain-like); LOC106898553 (RLA class II histocompatibility antigen, DP alpha-1 chain-like) -> Antigen binding, and Generation of second messenger molecules
ENSCPUP00000000508 (annotation not available); LOC106900060 (Class I histocompatibility antigen, F10 alpha chain-like); LOC106900085 (HLA class II histocompatibility antigen, DM beta chain-like); ENSCPUP00000001583 (annotation not available); ENSCPUP00000001590 (annotation not available); ENSCPUP00000001655 (annotation not available); ENSCPUP00000002246 (annotation not available); ENSCPUP00000002253 (annotation not available); ENSCPUP00000002428 (annotation not available); ENSCPUP00000007962 (annotation not available); ENSCPUP00000007963 (annotation not available); ENSCPUP00000008480 (annotation not available); ENSCPUP00000008629 (annotation not available); ENSCPUP00000008871 (annotation not available); ENSCPUP00000011548 (annotation not available); ENSCPUP00000011566 (annotation not available); ENSCPUP00000011768 (annotation not available); ENSCPUP00000016514 (annotation not available); ENSCPUP00000018941 (annotation not available); ENSCPUP00000019082 (annotation not available); ENSCPUP00000020083 (annotation not available); ENSCPUP00000020684 (annotation not available); ENSCPUP00000022747 (annotation not available); ENSCPUP00000023211 (annotation not available); ENSCPUP00000023468 (annotation not available); ENSCPUP00000023473 (annotation not available); ENSCPUP00000023475 (annotation not available); ENSCPUP00000023659 (annotation not available); LOC106898545 (Class II histocompatibility antigen, B-L beta chain-like); LOC106898546 (Class II histocompatibility antigen, B-L beta chain-like); HLA-DRA (H-2 class II histocompatibility antigen, A-Q alpha chain-like); LOC106898555 (Class II histocompatibility antigen, B-L beta chain-like); LOC106898553 (RLA class II histocompatibility antigen, DP alpha-1 chain-like) -> MHC protein complex, and Generation of second messenger molecules
ENSCPUP00000000508 (annotation not available); LOC106900060 (Class I histocompatibility antigen, F10 alpha chain-like); LOC106900085 (HLA class II histocompatibility antigen, DM beta chain-like); ENSCPUP00000001590 (annotation not available); ENSCPUP00000001655 (annotation not available); ENSCPUP00000002246 (annotation not available); ENSCPUP00000002253 (annotation not available); ENSCPUP00000007962 (annotation not available); ENSCPUP00000007963 (annotation not available); ENSCPUP00000008480 (annotation not available); ENSCPUP00000008629 (annotation not available); ENSCPUP00000011548 (annotation not available); ENSCPUP00000011768 (annotation not available); ENSCPUP00000016514 (annotation not available); ENSCPUP00000018941 (annotation not available); ENSCPUP00000020684 (annotation not available); ENSCPUP00000022747 (annotation not available); ENSCPUP00000023211 (annotation not available); ENSCPUP00000023468 (annotation not available); ENSCPUP00000023473 (annotation not available); ENSCPUP00000023475 (annotation not available); ENSCPUP00000023659 (annotation not available); LOC106898545 (Class II histocompatibility antigen, B-L beta chain-like); LOC106898546 (Class II histocompatibility antigen, B-L beta chain-like); HLA-DRA (H-2 class II histocompatibility antigen, A-Q alpha chain-like); LOC106898555 (Class II histocompatibility antigen, B-L beta chain-like); LOC106898553 (RLA class II histocompatibility antigen, DP alpha-1 chain-like) -> MHC protein complex, and Generation of second messenger molecules
ENSCPUP00000000508 (annotation not available); LOC106900060 (Class I histocompatibility antigen, F10 alpha chain-like); LOC106900085 (HLA class II histocompatibility antigen, DM beta chain-like); ENSCPUP00000001655 (annotation not available); ENSCPUP00000007962 (annotation not available); ENSCPUP00000007963 (annotation not available); ENSCPUP00000008480 (annotation not available); ENSCPUP00000008629 (annotation not available); ENSCPUP00000011768 (annotation not available); ENSCPUP00000016514 (annotation not available); ENSCPUP00000018941 (annotation not available); ENSCPUP00000020684 (annotation not available); ENSCPUP00000022747 (annotation not available); ENSCPUP00000023468 (annotation not available); ENSCPUP00000023473 (annotation not available); ENSCPUP00000023659 (annotation not available); LOC106898545 (Class II histocompatibility antigen, B-L beta chain-like); LOC106898546 (Class II histocompatibility antigen, B-L beta chain-like); HLA-DRA (H-2 class II histocompatibility antigen, A-Q alpha chain-like); LOC106898555 (Class II histocompatibility antigen, B-L beta chain-like); LOC106898553 (RLA class II histocompatibility antigen, DP alpha-1 chain-like) -> MHC protein complex, and Chagas disease
ENSCPUP00000000508 (annotation not available); LOC106900060 (Class I histocompatibility antigen, F10 alpha chain-like); LOC106900085 (HLA class II histocompatibility antigen, DM beta chain-like); ENSCPUP00000007962 (annotation not available); ENSCPUP00000007963 (annotation not available); ENSCPUP00000008480 (annotation not available); ENSCPUP00000008629 (annotation not available); ENSCPUP00000016514 (annotation not available); ENSCPUP00000022747 (annotation not available); ENSCPUP00000023468 (annotation not available); ENSCPUP00000023473 (annotation not available); LOC106898545 (Class II histocompatibility antigen, B-L beta chain-like); LOC106898546 (Class II histocompatibility antigen, B-L beta chain-like); HLA-DRA (H-2 class II histocompatibility antigen, A-Q alpha chain-like); LOC106898555 (Class II histocompatibility antigen, B-L beta chain-like); LOC106898553 (RLA class II histocompatibility antigen, DP alpha-1 chain-like) -> MHC protein complex, and Chagas disease
ENSCPUP00000003691 (annotation not available); PTPN21 (Protein tyrosine phosphatase non-receptor type 21); MAPK4 (Mitogen-activated protein kinase 4); MAPK15 (Mitogen-activated protein kinase 15); PTPRG (Protein tyrosine phosphatase receptor type G); ENSCPUP00000029359 (annotation not available) -> Mixed, incl. Positive regulation of meiotic cell cycle phase transition, and Interleukin-37 signaling
